Protoheme biosynthesis in Gillisia limnaea DSM 15749

Class: Porphyrin-containing compound metabolism. Proteins placed by automatic annotation (unreviewed entries).

Sub-pathway: protoheme from protoporphyrin-IX
Step 1 of 1: protoporphyrin ferrochelatase (EC 4.98.1.1); coproporphyrin ferrochelatase (EC 4.99.1.9). Genes: hemH (Gilli_1922, H2BT05)
  heme b + 2 H(+) = protoporphyrin IX + Fe(2+) [RHEA:22584]
  Fe-coproporphyrin III + 2 H(+) = coproporphyrin III + Fe(2+) [RHEA:49572]
